L-lysine biosynthesis via DAP pathway in Microbacterium hominis

Class: Amino-acid biosynthesis. Proteins placed by automatic annotation (unreviewed entries).

Sub-pathway: (S)-tetrahydrodipicolinate from L-aspartate
Step 1 of 4: aspartate kinase (EC 2.7.2.4). Genes: RM52_00850 (A0A0B4CU70), HQM25_04775 (A0A7D4U3N3)
  L-aspartate + ATP = 4-phospho-L-aspartate + ADP [RHEA:23776]
Step 2 of 4: aspartate-semialdehyde dehydrogenase (EC 1.2.1.11). Genes: asd (RM52_00855, A0A0B4E0C2), asd (HQM25_04780, A0A7D4U6Y1)
  L-aspartate 4-semialdehyde + phosphate + NADP(+) = 4-phospho-L-aspartate + NADPH + H(+) [RHEA:24284]
Step 3 of 4: 4-hydroxy-tetrahydrodipicolinate synthase (EC 4.3.3.7). Genes: dapA (RM52_12515, A0A0B4DQC9), dapA (HQM25_10875, A0A7D4PMW4)
  L-aspartate 4-semialdehyde + pyruvate = (2S,4S)-4-hydroxy-2,3,4,5-tetrahydrodipicolinate + H2O + H(+) [RHEA:34171]

Sub-pathway: LL-2,6-diaminopimelate from (S)-tetrahydrodipicolinate (succinylase route)
Step 1 of 3: 2,3,4,5-tetrahydropyridine-2,6-dicarboxylate N-succinyltransferase (EC 2.3.1.117). Genes: dapD (RM52_09025, A0A0B4CTT4), dapD (HQM25_06820, A0A7D4PUC2)
  (S)-2,3,4,5-tetrahydrodipicolinate + succinyl-CoA + H2O = (S)-2-succinylamino-6-oxoheptanedioate + CoA [RHEA:17325]

Sub-pathway: DL-2,6-diaminopimelate from LL-2,6-diaminopimelate
Step 1 of 1: diaminopimelate epimerase (EC 5.1.1.7). Genes: dapF (RM52_12580, A0A0B4CWK2), dapF (HQM25_10810, A0A7D4QD25)
  (2S,6S)-2,6-diaminopimelate = meso-2,6-diaminopimelate [RHEA:15393]

Sub-pathway: L-lysine from DL-2,6-diaminopimelate
Step 1 of 1: diaminopimelate decarboxylase (EC 4.1.1.20). Genes: lysA (RM52_06225, A0A0B4CVH5), lysA (HQM25_11445, A0A7D4PN05)
  meso-2,6-diaminopimelate + H(+) = L-lysine + CO2 [RHEA:15101]
